# Taurine and hypotaurine metabolism - Jeotgalibaca dankookensis
KEGG pathway jda00430
Organism: Jeotgalibaca dankookensis (Prokaryotes > Bacteria > Bacilli > Jeotgalibaca)
The steps and any description are KEGG's general ones. This genome's genes are matched to them by orthology.
Class: Metabolism > Metabolism of other amino acids

Phosphate acetyltransferase-acetate kinase pathway, acetyl-CoA => acetate (module M00579, complete in this genome)
1) Acetyl-CoA <=> Acetyl phosphate. Acetyl-CoA + Orthophosphate <=> CoA + Acetyl phosphate (R00230, EC 2.3.1.8). Catalysed by phosphate acetyltransferase: pta_1 (BW727_101283); putative phosphotransacetylase: pduL (BW727_100372).
2) Acetyl phosphate <=> Acetate. ATP + Acetate <=> ADP + Acetyl phosphate (R00315, EC 2.7.2.1). Catalysed by acetate kinase: ackA (BW727_100480).

Further reactions
* L-Alanine <=> Pyruvate. L-Alanine + NAD+ + H2O <=> Pyruvate + Ammonia + NADH + H+ (R00396, EC 1.4.1.1). Catalysed by alanine dehydrogenase: ald (BW727_100380), ald2_2 (BW727_101395).

Modules complete in this genome
* Phosphate acetyltransferase-acetate kinase pathway, acetyl-CoA => acetate (M00579)
